MapMan bin: Photosynthesis > photophosphorylation > photosystem I > assembly and maintenance > assembly factor (PPD1)
Species: Oryza sativa Japonica Group
Database: MapMan bin assignment (MapMan store resource 541)
Identifier: 1.1.4.3.2
Parent bin: Photosynthesis > photophosphorylation > photosystem I > assembly and maintenance

Genes assigned to this bin (2):
- LOC4342913 (psbP domain-containing protein 1, chloroplastic)
- LOC4352538 (psbP domain-containing protein 1, chloroplastic)
